L-threonine biosynthesis in Rubellimicrobium rubrum

Class: Amino-acid biosynthesis. Proteins placed by automatic annotation (unreviewed entries).

Sub-pathway: L-threonine from L-aspartate
Step 1 of 5: aspartate kinase (EC 2.7.2.4). Genes: FHG66_15535 (A0A5C4MPT7)
  L-aspartate + ATP = 4-phospho-L-aspartate + ADP [RHEA:23776]
Step 2 of 5: aspartate-semialdehyde dehydrogenase (EC 1.2.1.11). Genes: asd (FHG66_04670, A0A5C4N217)
  L-aspartate 4-semialdehyde + phosphate + NADP(+) = 4-phospho-L-aspartate + NADPH + H(+) [RHEA:24284]
Step 5 of 5: threonine synthase (EC 4.2.3.1). Genes: FHG66_15595 (A0A5C4MTW0)
  O-phospho-L-homoserine + H2O = L-threonine + phosphate [RHEA:10840]

Not placed at a step:
Other members. Genes: FHG66_03710 (A0A5C4N041)
